A KEGG organism pathway
Organism: Nocardiopsis changdeensis (Prokaryotes > Bacteria > Actinomycetota > Nocardiopsis)
Genes are placed on KEGG's reference pathway by orthology. The organism may not use every step.
Only part of this genome's gene assignments is listed here.

[Genes]
- KGD84_31465: glycoside hydrolase family 2 protein [K01192; EC 3.2.1.25]
- KGD84_13360: alpha-L-fucosidase [K01206; EC 3.2.1.51]
- KGD84_24395: beta-N-acetylhexosaminidase [K12373; EC 3.2.1.52]

The pathway described above: Lysosome - Nocardiopsis changdeensis
KEGG pathway ncg04142
Class: Cellular Processes > Transport and catabolism
